Organism: Pseudoxanthomonas indica. Proteins placed by automatic annotation (unreviewed entries).

Sub-pathway: sirohydrochlorin from precorrin-2
Step 1 of 1: precorrin-2 dehydrogenase (EC 1.3.1.76). Genes: SAMN06296058_1047 (A0A1T5JSU2)
  precorrin-2 + NAD(+) = sirohydrochlorin + NADH + 2 H(+) [RHEA:15613]

Pathway: siroheme biosynthesis (porphyrin-containing compound metabolism) in Pseudoxanthomonas indica.
